# 19 > 3 > 6 > 9 > 2

Organism: Solanum tuberosum
Source: MapMan bin assignment (Mercator4 v7, UniTato)

Genes assigned to this bin (3):
- Soltu.DM.01G031710
- Soltu.DM.02G029030
- Soltu.DM.05G002610

Identifier: 19.3.6.9.2
Parent bin: Protein homeostasis > proteolysis > metallopeptidase activities > M24-class aminopeptidase activities
